# Glycerophospholipid metabolism - Nitrosopumilus adriaticus
KEGG pathway nin00564
Organism: Nitrosopumilus adriaticus (Prokaryotes > Archaea > Nitrososphaerota > Nitrosopumilus)
The steps and any description are KEGG's general ones. This genome's genes are matched to them by orthology.
Class: Metabolism > Lipid metabolism

Reactions
- Glycerone phosphate => sn-Glycerol 1-phosphate. sn-Glycerol 1-phosphate + NAD+ <=> Glycerone phosphate + NADH + H+ (R05679, EC 1.1.1.261). Catalysed by glycerol-1-phosphate dehydrogenase [NAD(P)+]: egsA (NADRNF5_0142).
- sn-Glycerol 1-phosphate => 3-(O-Geranylgeranyl)-sn-glycerol 1-phosphate. Geranylgeranyl diphosphate + sn-Glycerol 1-phosphate <=> Diphosphate + 3-(O-Geranylgeranyl)-sn-glycerol 1-phosphate (R04158, EC 2.5.1.41). Catalysed by phosphoglycerol geranylgeranyltransferase: NADRNF5_0072.
- 2,3-Bis-(O-geranylgeranyl)-sn-glycerol 1-phosphate => 2,3-Bis-(O-phytanyl)-sn-glycerol 1-phosphate. 2,3-Bis-(O-phytanyl)-sn-glycerol 1-phosphate + 8 NAD+ <=> 2,3-Bis-(O-geranylgeranyl)-sn-glycerol 1-phosphate + 8 NADH + 8 H+ (R10325, EC 1.3.1.101). Catalysed by digeranylgeranylglycerophospholipid reductase: NADRNF5_1519.
- 2,3-Bis-(O-geranylgeranyl)-sn-glycerol 1-phosphate => 2,3-Bis-(O-phytanyl)-sn-glycerol 1-phosphate. 2,3-Bis-(O-phytanyl)-sn-glycerol 1-phosphate + 8 NADP+ <=> 2,3-Bis-(O-geranylgeranyl)-sn-glycerol 1-phosphate + 8 NADPH + 8 H+ (R10326, EC 1.3.1.101). Catalysed by digeranylgeranylglycerophospholipid reductase: NADRNF5_1519.
- 2,3-Bis-(O-geranylgeranyl)-sn-glycerol 1-phosphate => 2,3-Bis-(O-phytanyl)-sn-glycerol 1-phosphate. 2,3-Bis-(O-phytanyl)-sn-glycerol 1-phosphate + Acceptor <=> 2,3-Bis-(O-geranylgeranyl)-sn-glycerol 1-phosphate + Reduced acceptor (R10331, EC 1.3.7.11). Catalysed by digeranylgeranylglycerophospholipid reductase: NADRNF5_1519.
- Glycerone phosphate => sn-Glycerol 1-phosphate. sn-Glycerol 1-phosphate + NADP+ <=> Glycerone phosphate + NADPH + H+ (R05680, EC 1.1.1.261). Catalysed by glycerol-1-phosphate dehydrogenase [NAD(P)+]: egsA.
